# Phosphonate and phosphinate metabolism - Ethanoligenens harbinense
KEGG pathway eha00440
Organism: Ethanoligenens harbinense (Prokaryotes > Bacteria > Clostridia > Ethanoligenens)
Projected from a reference pathway through KEGG orthologs, so not all of it need apply to this organism.
Class: Metabolism > Metabolism of other amino acids

Natural products containing carbon-phosphorous bonds, so-called C-P compounds, are derivatives of phosphonate and phosphinate with substitution of alkyl group for hydrogen of phosphorus-hydrogen bonds. C-P compounds have been found in many organisms, but only protists and bacteria, mostly Actinobacteria, have biosynthetic capacity. A common reaction in the biosynthetic pathway is C-P bond forming reaction from phosphoenolpyruvate (PEP) to phosphonopyruvate (PnPy) catalyzed by PEP phosphomutase. 2-Aminoethylphosphonate (AEP) is the most abundant C-P compound in the natural world. AEP derivatives include phosphonoprotein, phosphonoglycan, and phosphonolipid. Other known C-P compounds are bioactive substances used in medicine (antibiotics) and agriculture (herbicide) such as fosfomycin, FR-33289, rhizocticin, and bialaphos.

Reactions:
  alpha-D-Ribose 1,2-cyclic phosphate 5-phosphate => D-Ribose 2,5-bisphosphate. alpha-D-Ribose 1,2-cyclic phosphate 5-phosphate + H2O <=> D-Ribose 2,5-bisphosphate (R10972, EC 3.1.4.57). Catalysed by phosphoribosyl 1,2-cyclic phosphate 1,2-diphosphodiesterase: Ethha_2741.
  D-Ribose 2,5-bisphosphate => D-Ribose 5-phosphate. D-Ribose 2,5-bisphosphate + H2O <=> D-Ribose 5-phosphate + Orthophosphate (R10973, EC 3.1.4.57). Catalysed by phosphoribosyl 1,2-cyclic phosphate 1,2-diphosphodiesterase: Ethha_2741.
